# Protein translocation > chloroplast > thylakoid membrane Tat translocation system > component HCF106

Organism: Zea mays
Source: MapMan bin assignment (PLAZA 5.0)

Genes assigned to this bin (2):
- LOC541822 (HCF106C precursor protein)
- LOC732790 (high chlorophyll fluorescence106)

Identifier: 23.1.6.3
Parent bin: Protein translocation > chloroplast > thylakoid membrane Tat translocation system
